Pathway: Bacterial secretion system - Chryseotalea sp. WA131a
KEGG pathway chrw03070
Organism: Chryseotalea sp. WA131a (Prokaryotes > Bacteria > Bacteroidota > Chryseotalea)
The steps and any description are KEGG's general ones. This genome's genes are matched to them by orthology.
Only part of this genome's gene assignments is listed here.
Class: Environmental Information Processing > Membrane transport

[Genes]
* secA (KA713_17425): preprotein translocase subunit SecA [K03070; EC 7.4.2.8]
* secE (KA713_19515): preprotein translocase subunit SecE [K03073]
* secG (KA713_03590): preprotein translocase subunit SecG [K03075]
* secY (KA713_12140): preprotein translocase subunit SecY [K03076]
* ffh (KA713_06845): signal recognition particle subunit SRP54 [K03106; EC 3.6.5.4]
* ftsY (KA713_12940): fused signal recognition particle receptor [K03110]
* yajC (KA713_13845): preprotein translocase subunit YajC [K03210]
* secDF (KA713_18770): SecD/SecF fusion protein [K12257]
